D-alanine biosynthesis in Lactobacillus hominis DSM 23910 = CRBIP 24.179

Class: Amino-acid biosynthesis. Proteins placed by automatic annotation (unreviewed entries).

Sub-pathway: D-alanine from L-alanine
Step 1 of 1: alanine racemase (EC 5.1.1.1). Genes: BN55_06835 (I7KGH8)
  L-alanine = D-alanine [RHEA:20249]
